A KEGG organism pathway
Organism: Clostridium saccharobutylicum (Prokaryotes > Bacteria > Clostridia > Clostridium)
Genes are placed on KEGG's reference pathway by orthology. The organism may not use every step.

Reaction sequence 1 (genes listed for only part of it)
Step 1: Pyruvate => (R)-2-Methylmalate. Reaction R07399. No gene is listed for this step.
Step 2: (R)-2-Methylmalate <=> 2-Methylmaleate. (R)-2-Methylmalate <=> 2-Methylmaleate + H2O (R03896, EC 4.2.1.35). Catalysed by 3-isopropylmalate/(R)-2-methylmalate dehydratase large subunit: leuC1 (CLSA_c02690); 3-isopropylmalate/(R)-2-methylmalate dehydratase small subunit: leuD (CLSA_c02700).
Step 3: 2-Methylmaleate <=> D-erythro-3-Methylmalate. 2-Methylmaleate + H2O <=> D-erythro-3-Methylmalate (R03898, EC 4.2.1.35). Catalysed by 3-isopropylmalate/(R)-2-methylmalate dehydratase large subunit: leuC1; 3-isopropylmalate/(R)-2-methylmalate dehydratase small subunit: leuD.
Step 4: D-erythro-3-Methylmalate <=> 2-Oxobutanoate. 2-Oxobutanoate + CO2 + NADH + H+ <=> D-erythro-3-Methylmalate + NAD+ (R00994, EC 1.1.1.85). Catalysed by 3-isopropylmalate dehydrogenase: leuB (CLSA_c02710).

Further reactions
Pyruvate => (S)-2-Acetolactate. (S)-2-Acetolactate + CO2 <=> 2 Pyruvate (R00226, EC 2.2.1.6). Catalysed by acetolactate synthase I/II/III large subunit: ilvB1 (CLSA_c02730), ilvB2 (CLSA_c17280); acetolactate synthase I/III small subunit: ilvH (CLSA_c02670), CLSA_c17270.

The pathway described above: C5-Branched dibasic acid metabolism - Clostridium saccharobutylicum
KEGG pathway csb00660
Class: Metabolism > Carbohydrate metabolism
